Cell wall organisation > cutin and suberin > cuticular lipid formation > monoacylglyceryl ester monomer biosynthesis
Chenopodium quinoa, MapMan bin assignment (PLAZA 5.0)

Identifier: 21.9.1.5
Parent bin: Cell wall organisation > cutin and suberin > cuticular lipid formation
Child terms with annotated genes: Cell wall organisation > cutin and suberin > cuticular lipid formation > monoacylglyceryl ester monomer biosynthesis > cutin sn-glycerol-3-phosphate acyltransferase (2); Cell wall organisation > cutin and suberin > cuticular lipid formation > monoacylglyceryl ester monomer biosynthesis > suberin sn-glycerol-3-phosphate acyltransferase (2)

Cell wall organisation > cutin and suberin > cuticular lipid formation > monoacylglyceryl ester monomer biosynthesis > cutin sn-glycerol-3-phosphate acyltransferase (2):
LOC110714494 LOC110731545

Cell wall organisation > cutin and suberin > cuticular lipid formation > monoacylglyceryl ester monomer biosynthesis > suberin sn-glycerol-3-phosphate acyltransferase (2):
- AUR62012122
- LOC110722317 (glycerol-3-phosphate acyltransferase 7-like)
